Folate Metabolism in Porphyrobacter colymbi JCM 18338
Subsystem of EMBL GEMs Porphyrobacter colymbi JCM 18338, a genome-scale metabolic model of Porphyrobacter colymbi JCM 18338. It holds 13 reactions and 10 genes.
The model file names no subsystems; reactions are grouped by the subsystem or pathway that their identifiers have in BiGG, VMH, KEGG or MetaCyc, so a group may be only a fragment of its pathway.

1. Alkaline phosphatase  Dihydroneopterin, EC 3.1.3.1
   2-Amino-4-hydroxy-6-(erythro-1,2,3-trihydroxypropyl)dihydropteridine triphosphate + 3 H2O → Dihydroneopterin + 2 H+ + 3 Phosphate  (cytosol)
   Genes: WP_086741049.1

2. Folate reductase, EC 1.5.1.3
   NADPH + Folate → 7,8-Dihydrofolate + NADP+  (cytosol)
   Genes: WP_086737496.1

3. Glycolaldehyde dehydrogenase, EC 1.2.1.21
   Glycolaldehyde + H2O + NAD+ → Glycolate + 2 H+ + NADH  (cytosol)
   Genes: WP_086739951.1

4. 2-amino-4-hydroxy-6-hydroxymethyldihydropteridine diphosphokinase
   ATP + 2 Amino 4 hydroxy 6 hydroxymethyl 7 8 dihydropteridine → AMP + H+ + 2 Amino 4 hydroxy 6 hydroxymethyl 7 8 dihydropteridine diphosphate  (cytosol)
   Genes: WP_086738675.1

5. Dihydropteroate synthase, EC 2.5.1.15
   4-Aminobenzoate + 2 Amino 4 hydroxy 6 hydroxymethyl 7 8 dihydropteridine diphosphate → Dihydropteroate + Diphosphate  (cytosol)
   Genes: WP_086734284.1 or WP_086738675.1

6. Methylenetetrahydrofolate dehydrogenase (NADP), EC 1.5.1.5
   5,10-Methylenetetrahydrofolate + NADP+ ⇌ 5,10-Methenyltetrahydrofolate + NADPH  (cytosol)
   Genes: WP_086739759.1

7. Methenyltetrahydrofolate cyclohydrolase, EC 3.5.4.9
   H2O + 5,10-Methenyltetrahydrofolate ⇌ 10-Formyltetrahydrofolate + H+  (cytosol)
   Genes: WP_086739759.1

8. Formyltetrahydrofolate deformylase, EC 3.5.1.10
   10-Formyltetrahydrofolate + H2O → Formate + H+ + 5,6,7,8-Tetrahydrofolate  (cytosol)
   Genes: WP_086738340.1

9. Tetrahydrofolate aminomethyltransferase, EC 2.1.2.10
   H2O + 5,10-Methenyltetrahydrofolate → 5-Formyltetrahydrofolate + H+  (cytosol)
   Genes: WP_086735452.1

10. 5-Formyltetrahydrofolate, EC 2.1.2.5
   5-Formyltetrahydrofolate + L-Glutamate + H+ → 5,6,7,8-Tetrahydrofolate + N-Formyl-L-glutamate  (cytosol)

11. Methylenetetrahydrofolate dehydrogenase  NAD, EC 1.5.1.15
   5,10-Methylenetetrahydrofolate + NAD+ → 5,10-Methenyltetrahydrofolate + NADH  (cytosol)
   Genes: WP_086738218.1

12. 5,10-methylenetetrahydrofolate reductase (NADH), EC 1.5.1.20
   2 H+ + 5,10-Methylenetetrahydrofolate + NADH → 5-Methyltetrahydrofolate + NAD+  (cytosol)
   Genes: WP_086733350.1

13. 5,10-methylenetetrahydrofolate reductase (NADH), EC 1.5.1.20
   H+ + 5,10-Methylenetetrahydrofolate + NADH → 5-Methyltetrahydrofolate + NAD+  (cytosol)
   Genes: WP_086733350.1